Purine nucleoside salvage in Chryseobacterium hagamense

Class: Purine metabolism. Proteins placed by automatic annotation (unreviewed entries).

Other members. Genes: deoD (CHA01nite_17910, A0A511YLI2)
